FMN biosynthesis in Acinetobacter higginsii

Class: Cofactor biosynthesis. Proteins placed by automatic annotation (unreviewed entries).

Sub-pathway: FMN from riboflavin (ATP route)
Step 1 of 1: riboflavin kinase (EC 2.7.1.26); FAD synthase (EC 2.7.7.2). Genes: F902_00680 (N9RUJ3)
  riboflavin + ATP = FMN + ADP + H(+) [RHEA:14357]
  FMN + ATP + H(+) = FAD + diphosphate [RHEA:17237]
